Tetrahydrofolate interconversion in Komagataella pastoris

Class: One-carbon metabolism. Proteins placed by automatic annotation (unreviewed entries).

Member: glycine hydroxymethyltransferase (EC 2.1.2.1). Genes: SHM2 (ATY40_BA7504936, A0A1B2JH81), SHM1 (ATY40_BA7504737, A0A1B2JIW8)
  (6R)-5,10-methylene-5,6,7,8-tetrahydrofolate + glycine + H2O = (6S)-5,6,7,8-tetrahydrofolate + L-serine [RHEA:15481]
Member: methylenetetrahydrofolate dehydrogenase (NADP(+)) (EC 1.5.1.5); methenyltetrahydrofolate cyclohydrolase (EC 3.5.4.9); formate--tetrahydrofolate ligase (EC 6.3.4.3). Genes: MIS1 (ATY40_BA7504202, A0A1B2JG25)
  (6R)-5,10-methylene-5,6,7,8-tetrahydrofolate + NADP(+) = (6R)-5,10-methenyltetrahydrofolate + NADPH [RHEA:22812]
  (6R)-5,10-methenyltetrahydrofolate + H2O = (6R)-10-formyltetrahydrofolate + H(+) [RHEA:23700]
  (6S)-5,6,7,8-tetrahydrofolate + formate + ATP = (6R)-10-formyltetrahydrofolate + ADP + phosphate [RHEA:20221]
Other members. Genes: ATY40_BA7502061 (A0A1B2JA24), MET13 (ATY40_BA7502020, A0A1B2JBE2), ADE3 (ATY40_BA7503069, A0A1B2JDS5)
